Organism: Robiginitalea biformata HTCC2501. Proteins placed by automatic annotation (unreviewed entries).

Sub-pathway: malonyl-CoA from acetyl-CoA
Step 1 of 1: biotin carboxylase (EC 6.3.4.14). Genes: RB2501_07370 (A4CIE4)
  N(6)-biotinyl-L-lysyl-[protein] + hydrogencarbonate + ATP = N(6)-carboxybiotinyl-L-lysyl-[protein] + ADP + phosphate + H(+) [RHEA:13501]
Step 1 of 1: acetyl-CoA carboxytransferase (EC 2.1.3.15). Genes: accA (RB2501_12367, A4CN80), accD (RB2501_02715, A4CPI0)
  N(6)-carboxybiotinyl-L-lysyl-[protein] + acetyl-CoA = N(6)-biotinyl-L-lysyl-[protein] + malonyl-CoA [RHEA:54728]

Not placed at a step:
Other members. Genes: RB2501_01580 (A4CPZ1)

Pathway: malonyl-CoA biosynthesis (lipid metabolism) in Robiginitalea biformata HTCC2501.
